Organism: Triticum turgidum
Source: MapMan bin assignment (PLAZA 5.0)

Genes assigned to this bin (2):
- TRITD3Bv1G124100
- TRITD3Av1G136950

MapMan bin: Cell cycle organisation > cell cycle control > regulation > regulatory helicase (RTEL)
Identifier: 13.1.2.6
Parent bin: Cell cycle organisation > cell cycle control > regulation
